L-proline degradation into L-glutamate in Monosporascus ibericus

Class: Amino-acid degradation. Proteins placed by automatic annotation (unreviewed entries).

Sub-pathway: L-glutamate from L-proline
Step 2 of 2: L-glutamate gamma-semialdehyde dehydrogenase (EC 1.2.1.88). Genes: DL764_006680 (A0A4Q4T794)
  L-glutamate 5-semialdehyde + NAD(+) + H2O = L-glutamate + NADH + 2 H(+) [RHEA:30235]
